Pathway: Cysteine and methionine metabolism - Campylobacter ureolyticus
KEGG pathway cure00270
Organism: Campylobacter ureolyticus (Prokaryotes > Bacteria > Campylobacterota > Campylobacter)
Genes are placed on KEGG's reference pathway by orthology. The organism may not use every step.
Class: Metabolism > Amino acid metabolism

Cysteine biosynthesis, serine => cysteine (module M00021, complete in this genome):
1) L-Serine <=> O-Acetyl-L-serine. L-Serine + Acetyl-CoA <=> O-Acetyl-L-serine + CoA (R00586, EC 2.3.1.30). Catalysed by serine O-acetyltransferase: cysE (CUREO_0616).
2) O-Acetyl-L-serine + Hydrogen sulfide => L-Cysteine. O-Acetyl-L-serine + Hydrogen sulfide <=> L-Cysteine + Acetate (R00897, EC 2.5.1.47). Catalysed by cysteine synthase: cysK (CUREO_1063).

Methionine biosynthesis, aspartate => homoserine => methionine (module M00017, partly present):
1) L-Aspartate => 4-Phospho-L-aspartate. ATP + L-Aspartate <=> ADP + 4-Phospho-L-aspartate (R00480, EC 2.7.2.4). Catalysed by aspartate kinase: lysC (CUREO_0807).
2) 4-Phospho-L-aspartate => L-Aspartate 4-semialdehyde. L-Aspartate 4-semialdehyde + Orthophosphate + NADP+ <=> 4-Phospho-L-aspartate + NADPH + H+ (R02291, EC 1.2.1.11). Catalysed by aspartate-semialdehyde dehydrogenase: asd (CUREO_0969).
3) L-Aspartate 4-semialdehyde <=> L-Homoserine. L-Homoserine + NAD+ <=> L-Aspartate 4-semialdehyde + NADH + H+ (R01773, EC 1.1.1.3). Catalysed by homoserine dehydrogenase: hom (CUREO_1653). Alternatively: L-Homoserine + NADP+ <=> L-Aspartate 4-semialdehyde + NADPH + H+ (R01775, EC 1.1.1.3). Catalysed by homoserine dehydrogenase: hom.
4) L-Homoserine <=> O-Succinyl-L-homoserine. Succinyl-CoA + L-Homoserine <=> CoA + O-Succinyl-L-homoserine (R01777, EC 2.3.1.46). Catalysed by homoserine O-acetyltransferase/O-succinyltransferase: metX (CUREO_0302).
5) O-Succinyl-L-homoserine => L-Cystathionine. Reaction R03260. No gene is listed for this step.
6) From the product of step 3: L-Homoserine => O-Phospho-L-homoserine. ATP + L-Homoserine <=> ADP + O-Phospho-L-homoserine (R01771, EC 2.7.1.39). Catalysed by homoserine kinase: thrB (CUREO_0273).
7) O-Phospho-L-homoserine => L-Cystathionine. Reaction R13363. No gene is listed for this step.
8) L-Cystathionine => L-Homocysteine. Reaction R01286. No gene is listed for this step.
9) L-Homocysteine => L-Methionine. 5-Methyltetrahydropteroyltri-L-glutamate + L-Homocysteine <=> Tetrahydropteroyltri-L-glutamate + L-Methionine (R04405, EC 2.1.1.14). Catalysed by 5-methyltetrahydropteroyltriglutamate--homocysteine methyltransferase: metE (CUREO_0292).

Methionine degradation (module M00035, partly present):
1) L-Methionine => S-Adenosyl-L-methionine. Orthophosphate + Diphosphate + S-Adenosyl-L-methionine <=> ATP + L-Methionine + H2O (R00177, EC 2.5.1.6). Catalysed by S-adenosylmethionine synthetase: metK (CUREO_1003).
2) S-Adenosyl-L-methionine => S-Adenosyl-L-homocysteine. S-Adenosyl-L-methionine + DNA cytosine <=> S-Adenosyl-L-homocysteine + 5-Methylcytosine in DNA (R04858, EC 2.1.1.37). Catalysed by DNA (cytosine-5)-methyltransferase 1: CUREO_0203, CUREO_1163.
3) S-Adenosyl-L-homocysteine => L-Homocysteine. Reaction R00192. No gene is listed for this step.
4) L-Serine + L-Homocysteine => L-Cystathionine. Reaction R01290. No gene is listed for this step.

Further reactions:
- 5'-Methylthioadenosine => 5-Methylthio-D-ribose. 5'-Methylthioadenosine + H2O <=> Adenine + 5-Methylthio-D-ribose (R01401, EC 3.2.2.9). Catalysed by adenosylhomocysteine/aminodeoxyfutalosine nucleosidase: pfs (CUREO_0552).
- 5'-Methylthioadenosine => S-Methyl-5-thio-D-ribose 1-phosphate. 5'-Methylthioadenosine + Orthophosphate <=> Adenine + S-Methyl-5-thio-D-ribose 1-phosphate (R01402, EC 2.4.2.28). Catalysed by purine-nucleoside/S-methyl-5'-thioadenosine phosphorylase / adenosine deaminase: CUREO_1310.
- S-Adenosyl-L-homocysteine => S-Ribosyl-L-homocysteine. S-Adenosyl-L-homocysteine + H2O <=> S-Ribosyl-L-homocysteine + Adenine (R00194, EC 3.2.2.9). Catalysed by adenosylhomocysteine/aminodeoxyfutalosine nucleosidase: pfs.
- S-Ribosyl-L-homocysteine => L-Homocysteine. S-Ribosyl-L-homocysteine <=> (S)-4,5-Dihydroxypentane-2,3-dione + L-Homocysteine (R01291, EC 4.4.1.21). Catalysed by S-ribosylhomocysteine lyase: luxS (CUREO_1430).
- Methanethiol => L-Methionine. O-Acetyl-L-homoserine + Methanethiol <=> L-Methionine + Acetate (R00651, EC 2.5.1.49). Catalysed by O-acetylhomoserine (thiol)-lyase: metY (CUREO_1065).
- L-Homoserine => O-Acetyl-L-homoserine. Acetyl-CoA + L-Homoserine <=> CoA + O-Acetyl-L-homoserine (R01776, EC 2.3.1.31). Catalysed by homoserine O-acetyltransferase/O-succinyltransferase: metX.
- O-Acetyl-L-homoserine => L-Homocysteine. O-Acetyl-L-homoserine + Hydrogen sulfide <=> L-Homocysteine + Acetate (R01287, EC 2.5.1.49). Catalysed by O-acetylhomoserine (thiol)-lyase: metY.
- O-Acetyl-L-homoserine => L-Homocysteine. O-Acetyl-L-homoserine + Thiosulfate + Thioredoxin + H+ <=> L-Homocysteine + Sulfite + Thioredoxin disulfide + Acetate (R02026). Catalysed by O-acetylhomoserine (thiol)-lyase: metY.
- 2-Oxobutanoate <=> (S)-2-Aminobutanoate. (S)-2-Aminobutanoate + 2-Oxoglutarate <=> 2-Oxobutanoate + L-Glutamate (R10991, EC 2.6.1.42). Catalysed by branched-chain amino acid aminotransferase: ilvE (CUREO_0079).
- 3-Sulfino-L-alanine => 3-Sulfinylpyruvate. 3-Sulfino-L-alanine + 2-Oxoglutarate <=> 3-Sulfinylpyruvate + L-Glutamate (R02619, EC 2.6.1.1). Catalysed by aspartate aminotransferase: aspB (CUREO_0615).
- L-Cysteine <=> Mercaptopyruvate. L-Cysteine + 2-Oxoglutarate <=> Mercaptopyruvate + Glutamate (R00896, EC 2.6.1.1). Catalysed by aspartate aminotransferase: aspB.
- L-Cysteate <=> 3-Sulfopyruvate. L-Cysteate + 2-Oxoglutarate <=> 3-Sulfopyruvate + L-Glutamate (R02433, EC 2.6.1.1). Catalysed by aspartate aminotransferase: aspB.
- O-Phospho-L-serine <=> 3-Phosphonooxypyruvate. O-Phospho-L-serine + 2-Oxoglutarate <=> 3-Phosphonooxypyruvate + L-Glutamate (R04173, EC 2.6.1.52). Catalysed by phosphoserine aminotransferase: serC (CUREO_1456).
- 3-Phosphonooxypyruvate <=> 3-Phospho-D-glycerate. 3-Phospho-D-glycerate + NAD+ <=> 3-Phosphonooxypyruvate + NADH + H+ (R01513, EC 1.1.1.95). Catalysed by D-3-phosphoglycerate dehydrogenase / 2-oxoglutarate reductase: serA (CUREO_0363).
- O-Phospho-L-serine => L-Cysteine. O-Phospho-L-serine + Hydrogen sulfide <=> L-Cysteine + Orthophosphate (R07274, EC 2.5.1.47). Catalysed by cysteine synthase: cysK.
- (2R)-3-Sulfolactate <=> 3-Sulfopyruvate. (2R)-3-Sulfolactate + NAD+ <=> 3-Sulfopyruvate + NADH + H+ (R07136, EC 1.1.1.37). Catalysed by malate dehydrogenase: mdh (CUREO_0777).

Modules complete in this genome:
- Cysteine biosynthesis, serine => cysteine (M00021)
